Carbon fixation pathways in prokaryotes - Candidatus Phytoplasma sacchari
KEGG pathway psah00720
Organism: Candidatus Phytoplasma sacchari (Prokaryotes > Bacteria > Mycoplasmatota > Phytoplasma)
Genes are placed on KEGG's reference pathway by orthology. The organism may not use every step.
Only part of this genome's gene assignments is listed here.
Class: Metabolism > Energy metabolism

Carbon fixation is an important pathway for autotrophs living in various environments. Plants and cyanobacteria fix CO2 as organic compounds using solar energy mainly by the reductive pentose phosphate cycle (also called Calvin cycle, Calvin-Benson cycle, or Calvin-Benson-Bassham cycle). There are, at least, five additional carbon fixation pathways known to exist in autotrophic bacteria and archaea, which differ in reducing compounds, energy source, and oxygen sensitivity of enzymes. (i) The reductive citric acid cycle (Arnon-Buchanan cycle) is found in microaerophiles and anaerobes, such as green sulfur bacteria. In one complete turn of this cycle, four molecules of CO2 are fixed by the enzymes that are sensitive to oxygen, resulting in the production of one molecule of oxaloacetate, which is itself an intermediate of the cycle. (ii) The reductive acetyl-CoA pathway (Wood-Ljungdahl pathway) is found in strictly anaerobic bacteria and archaea (Proteobacteria, Planctomycetes, Spirochaetes, and Euryarchaeota), some of which are methane-forming. A bifunctional enzyme, carbon monoxide dehydrogenase/acetyl-CoA synthase, catalyzes the reactions from CO2 to CO and from CO2 to a methyl group, and then to generate acetyl-CoA. (iii) The 3-hydroxypropionate bicycle is found in some green non-sulphur bacteria of the family Chloroflexaceae. In one complete turn of this bicycle, three molecules of bicarbonate are converted into one molecule of pyruvate. In addition, this bicycle provides the secondary benefit of useful intermediates for biosynthesis: acetyl-CoA, glyoxylate, and succinyl-CoA. (iv) The hydroxypropionate-hydroxybutyrate cycle is found in aerobic Crenarchaeota, Acidianus, Metallosphaera, and Sulfolobales. Some of the intermediates and the carboxylation reactions are the same as in the 3-hydroxypropionate bicycle. One complete turn of this cycle generates two molecules of acetyl-CoA, one of which is reutilized in the the cycle and the other is removed for cell material biosynthesis. (v) The dicarboxylate-hydroxybutyrate cycle was named after its intermediates: succinate (a kind of dicarboxylate) and hydroxybutyrate. This cycle has been found only in Ignicoccus hospitals, a strictly anaerobic hyperthermophilic archaea. Recent genome study suggests that this cycle may exist in Desulfurococcales (to which Ignicoccus belongs) and Thermoproteales (a taxon close to the origin of archaea). The first half of the cycle, from acetyl-CoA to succinate-CoA, corresponds to the reductive citric acid cycle and the latter half of the cycle, from succinate-CoA to two molecules of acetyl-CoA, corresponds to the hydroxypropionate-hydroxybutyrate cycle.

Phosphate acetyltransferase-acetate kinase pathway, acetyl-CoA => acetate (module M00579, complete in this genome)
(1) Acetyl-CoA <=> Acetyl phosphate. Acetyl-CoA + Orthophosphate <=> CoA + Acetyl phosphate (R00230, EC 2.3.1.8). Catalysed by putative phosphotransacetylase: pduL (O7R10_00390).
(2) Acetyl phosphate <=> Acetate. ATP + Acetate <=> ADP + Acetyl phosphate (R00315, EC 2.7.2.1). Catalysed by acetate kinase: O7R10_00900.

Modules complete in this genome
  Phosphate acetyltransferase-acetate kinase pathway, acetyl-CoA => acetate (M00579)
